Pyridoxal 5'-phosphate salvage in Nonomuraea rubra

Class: Cofactor metabolism. Proteins placed by automatic annotation (unreviewed entries).

Sub-pathway: pyridoxal 5'-phosphate from pyridoxine 5'-phosphate
Step 1 of 1: pyridoxal 5'-phosphate synthase (EC 1.4.3.5). Genes: pdxH (HD593_010642, A0A7X0P6A2)
  pyridoxine 5'-phosphate + O2 = pyridoxal 5'-phosphate + H2O2 [RHEA:15149]
  pyridoxamine 5'-phosphate + O2 + H2O = pyridoxal 5'-phosphate + H2O2 + NH4(+) [RHEA:15817]
